Xylan Metabolism in Pseudorhodobacter psychrotolerans PAMC 27389
Subsystem of EMBL GEMs Pseudorhodobacter psychrotolerans PAMC 27389, a genome-scale metabolic model of Pseudorhodobacter psychrotolerans PAMC 27389. It holds 4 reactions and 1 gene.
The model file names no subsystems; reactions are grouped by the subsystem or pathway that their identifiers have in BiGG, VMH, KEGG or MetaCyc, so a group may be only a fragment of its pathway.

reaction | equation | compartment | EC | gene rule | PMID
GLCURS1: Alpha-glucuronidase, de-branching xylan | H2O + Xylan (4 backbone units, 1 glcur side chain) <-> D-Glucuronate + Xylotetraose | cytosol | - | - | -
XYLOS1: Exo-xylosidase | 3 H2O + Xylotetraose <-> 4 D-Xylose | cytosol | - | WP_054005537.1 | -
XYLOS2: Exo-xylosidase | 2 H2O + Xylotriose <-> 3 D-Xylose | cytosol | - | WP_054005537.1 | -
XYLOS3: Exo-xylosidase | H2O + Xylobiose <-> 2 D-Xylose | cytosol | - | WP_054005537.1 | -